A KEGG organism pathway
Organism: Hoylesella enoeca (Prokaryotes > Bacteria > Bacteroidota > Hoylesella)
Genes are placed on KEGG's reference pathway by orthology. The organism may not use every step.

Reactions
Propanoyl-CoA <=> Propionyladenylate. Propionyladenylate + CoA <=> AMP + Propanoyl-CoA (R00926, EC 6.2.1.1). Catalysed by acetyl-CoA synthetase: AS203_10870.
Propionyladenylate <=> Propanoate. ATP + Propanoate <=> Diphosphate + Propionyladenylate (R01354, EC 6.2.1.1). Catalysed by acetyl-CoA synthetase: AS203_10870.
Propanoyl phosphate <=> Propanoyl-CoA. Propanoyl-CoA + Orthophosphate <=> Propanoyl phosphate + CoA (R00921, EC 2.3.1.8). Catalysed by phosphate acetyltransferase: AS203_00185.
2-Oxobutanoate <=> Propanoyl-CoA. 2-Oxobutanoate + CoA <=> Propanoyl-CoA + Formate (R06987, EC 2.3.1.54). Catalysed by formate C-acetyltransferase: AS203_10190.
Enzyme N6-(dihydrolipoyl)lysine => Enzyme N6-(lipoyl)lysine. Enzyme N6-(dihydrolipoyl)lysine + NAD+ <=> Enzyme N6-(lipoyl)lysine + NADH + H+ (R07618, EC 1.8.1.4). Catalysed by dihydrolipoyl dehydrogenase: AS203_07195.
Propanoate <=> Propanoyl phosphate. ATP + Propanoate <=> ADP + Propanoyl phosphate (R01353, EC 2.7.2.1). Catalysed by acetate kinase: AS203_00190.
Succinate <=> Succinyl-CoA. ATP + Succinate + CoA <=> ADP + Orthophosphate + Succinyl-CoA (R00405, EC 6.2.1.5). Catalysed by succinyl-CoA synthetase alpha subunit: AS203_11990; succinyl-CoA synthetase beta subunit: sucC (AS203_11995).

This pathway is Propanoate metabolism - Hoylesella enoeca.
KEGG pathway peo00640
Class: Metabolism > Carbohydrate metabolism
